Path2Models BMID000000141028: Alanine, aspartate and glutamate metabolism
Organism: Arthroderma benhamiae (strain ATCC MYA-4681 / CBS 112371)
29 reactions and 26 genes.
The model assigns no subsystems; reactions are grouped by the KEGG pathway of their KEGG reaction, so a group may be only a fragment of its pathway. Arrows are two-way because the pipeline did not curate directions.

1. 5-phosphoribosylamine:diphosphate phospho-alpha-D-ribosyltransferase (glutamate-amidating) (MNXR55597_i), EC 2.4.2.14
   H2O + L-glutamine zwitterion + 5-phosphoribosyl diphosphate ⇌ diphosphate(3-) + 5-phosphonato-D-ribosylaminium(1-) + L-glutamate  (intracellular)
   Genes: ARB_07623

2. hydrogen-carbonate:L-glutamine amido-ligase (ADP-forming, carbamate-phosphorylating) (MNXR33037_i), EC 6.3.5.5
   H2O + 2 ATP + L-glutamine zwitterion + bicarbonate ⇌ 2 H(+) + carbamoyl phosphate(2-) + 2 ADP + L-glutamate + phosphate  (intracellular)
   Genes: ARB_01717 or ARB_04047 or ARB_06458

3. carbamoyl-phosphate:L-aspartate carbamoyltransferase (MNXR856_i), EC 2.1.3.2
   H(+) + N-carbamoyl-L-aspartate(2-) + phosphate ⇌ carbamoyl phosphate(2-) + L-aspartate(1-)  (intracellular)
   Genes: ARB_01717

4. IMP:L-aspartate ligase (GDP-forming) (MNXR54990_i), EC 6.3.4.4
   H(+) + IMP(2-) + L-aspartate(1-) + GTP ⇌ 2 H(+) + GDP(2-) + N(6)-(1,2-dicarboxylatoethyl)-AMP(4-) + phosphate  (intracellular)
   Genes: ARB_00056

5. N6-(1,2-dicarboxyethyl)AMP AMP-lyase (fumarate-forming) (MNXR514_i), EC 4.3.2.2
   AMP + fumarate(2-) ⇌ N(6)-(1,2-dicarboxylatoethyl)-AMP(4-)  (intracellular)
   Genes: ARB_03394

6. L-aspartate:L-glutamine amido-ligase (AMP-forming) (MNXR33036_i), EC 6.3.5.4
   H2O + ATP + L-glutamine zwitterion + L-aspartate(1-) ⇌ H(+) + diphosphate(3-) + AMP + L-asparagine zwitterion + L-glutamate  (intracellular)
   Genes: ARB_02687 or ARB_05309

7. L-Asparagine amidohydrolase (MNXR842_i), EC 3.5.1.1, 3.5.1.38, 3.5.5.4
   NH4(+) + L-aspartate(1-) ⇌ L-asparagine zwitterion + H2O  (intracellular)
   Genes: ARB_05309 or ARB_02687

8. L-aspartate:ammonia ligase (AMP-forming) (MNXR844_i), EC 6.3.1.1, 6.3.5.4
   H(+) + diphosphate(3-) + AMP + L-asparagine zwitterion ⇌ NH4(+) + ATP + L-aspartate(1-)  (intracellular)
   Genes: ARB_02687 or ARB_05309

9. L-Aspartate:2-oxoglutarate aminotransferase (MNXR32641_i), EC 2.6.1.1
   oxaloacetate + L-glutamate ⇌ 2-oxoglutarate + L-aspartate(1-)  (intracellular)
   Genes: ARB_03740 or ARB_05138

10. L-Alanine:2-oxoglutarate aminotransferase (MNXR32635_i), EC 2.6.1.2
   pyruvate + L-glutamate ⇌ 2-oxoglutarate + L-alanine zwitterion  (intracellular)
   Genes: ARB_02969 or ARB_08028

11. L-Glutamate:NADP+ oxidoreductase (transaminating) (MNXR31609_i), EC 1.4.1.13
   H(+) + 2-oxoglutarate + L-glutamine zwitterion + NADPH ⇌ NADP(+) + 2 L-glutamate  (intracellular)
   Genes: ARB_04215 or ARB_02702 or ARB_05093

12. L-glutamate:NAD+ oxidoreductase (transaminating) (MNXR31608_i), EC 1.4.1.14
   H(+) + NADH(2-) + 2-oxoglutarate + L-glutamine zwitterion ⇌ NAD(+) + 2 L-glutamate  (intracellular)
   Genes: ARB_04215 or ARB_02702 or ARB_05093

13. L-glutamate:NAD+ oxidoreductase (deaminating) (MNXR32818_i), EC 1.4.1.2, 1.4.1.3, 1.4.1.4
   H2O + NAD(+) + L-glutamate ⇌ H(+) + NADH(2-) + NH4(+) + 2-oxoglutarate  (intracellular)
   Genes: ARB_05093 or ARB_02702 or ARB_04215

14. L-Glutamate:NADP+ oxidoreductase (deaminating) (MNXR33333_i), EC 1.4.1.13, 1.4.1.2, 1.4.1.3, 1.4.1.4
   H2O + NADP(+) + L-glutamate ⇌ H(+) + NH4(+) + 2-oxoglutarate + NADPH  (intracellular)
   Genes: ARB_02702 or ARB_04215 or ARB_05093

15. 4-aminobutanoate:2-oxoglutarate aminotransferase (MNXR30569_i), EC 2.6.1.19
   4-oxobutanoate + L-glutamate ⇌ 4-aminobutanoate + 2-oxoglutarate  (intracellular)
   Genes: ARB_07120

16. L-glutamate 1-carboxy-lyase (4-aminobutanoate-forming) (MNXR31600_i), EC 4.1.1.15, 4.1.1.19
   H(+) + L-glutamate ⇌ CO(2) + 4-aminobutanoate  (intracellular)
   Genes: ARB_01496 or ARB_05411

17. 4-aminobutyrate transaminase (pyruvate dependent) (MNXR22781_i), EC 2.6.1.-, 2.6.1.96
   4-oxobutanoate + L-alanine zwitterion ⇌ 4-aminobutanoate + pyruvate  (intracellular)
   Genes: ARB_07120

18. L-Alanine:glyoxylate aminotransferase (MNXR574_i), EC 2.6.1.44
   pyruvate + glycine ⇌ L-alanine zwitterion + glyoxylate  (intracellular)
   Genes: ARB_08028 or ARB_02969

19. L-Alanine:NAD+ oxidoreductase (deaminating) (MNXR621_i), EC 1.4.1.1
   H2O + L-alanine zwitterion + NAD(+) ⇌ H(+) + NADH(2-) + NH4(+) + pyruvate  (intracellular)
   Genes: ARB_02969 or ARB_08028

20. Succinate-semialdehyde:NAD+ oxidoreductase (MNXR4909_i), EC 1.2.1.16, 1.2.1.24
   2 H(+) + NADH(2-) + succinate(2-) ⇌ 4-oxobutanoate + H2O + NAD(+)  (intracellular)
   Genes: ARB_00225

21. (S)-1-pyrroline-5-carboxylate:NAD+ oxidoreductase (MNXR32068_i), EC 1.5.1.-, 1.5.1.12
   2 H2O + (S)-1-pyrroline-5-carboxylate + NAD(+) ⇌ H(+) + NADH(2-) + L-glutamate  (intracellular)
   Genes: ARB_02852

22. L-Glutamate:ammonia ligase (ADP-forming) (MNXR32767_i), EC 6.3.1.2
   H(+) + L-glutamine zwitterion + ADP + phosphate ⇌ NH4(+) + ATP + L-glutamate  (intracellular)
   Genes: ARB_07657 or ARB_07766

23. (S)-1-pyrroline-5-carboxylate:NADP+ oxidoreductase (MNXR32829_i), EC 1.5.1.12
   2 H2O + (S)-1-pyrroline-5-carboxylate + NADP(+) ⇌ H(+) + NADPH + L-glutamate  (intracellular)
   Genes: ARB_02852

24. L-glutamine:D-fructose-6-phosphate isomerase (deaminating) (MNXR37162_i), EC 2.6.1.16
   L-glutamine zwitterion + beta-D-fructofuranose 6-phosphate(2-) ⇌ 2-ammonio-2-deoxy-D-glucopyranose 6-phosphate(1-) + L-glutamate  (intracellular)
   Genes: ARB_00974 or ARB_05103

25. L-Glutamine amidohydrolase (MNXR32746_i), EC 1.4.1.13, 1.4.7.1, 3.5.1.2, 3.5.1.38, 4.3.3.6, 6.3.5.4, 6.3.5.5
   H2O + L-glutamine zwitterion ⇌ NH4(+) + L-glutamate  (intracellular)
   Genes: ARB_07657 or ARB_07766

26. Succinate-semialdehyde:NADP+ oxidoreductase (MNXR4910_i), EC 1.2.1.16, 1.2.1.79
   2 H(+) + succinate(2-) + NADPH ⇌ 4-oxobutanoate + H2O + NADP(+)  (intracellular)
   Genes: ARB_00225

27. L-alanine:oxaloacetate aminotransferase (MNXR14595_i), EC 2.6.1.12
   pyruvate + L-aspartate(1-) ⇌ L-alanine zwitterion + oxaloacetate  (intracellular)
   Genes: ARB_02969 or ARB_08028

28. L-Citrulline:L-aspartate ligase (AMP-forming) (MNXR783_i), EC 6.3.4.5
   H(+) + diphosphate(3-) + AMP + (N(omega)-L-arginino)succinate(1-) ⇌ L-citrulline zwitterion + ATP + L-aspartate(1-)  (intracellular)
   Genes: ARB_07735

29. 2-(Nomega-L-arginino)succinate arginine-lyase (fumarate-forming) (MNXR782_i), EC 4.3.2.1
   L-argininium(1+) + fumarate(2-) ⇌ (N(omega)-L-arginino)succinate(1-)  (intracellular)
   Genes: ARB_01384